Type V secretion system in Leptolyngbya boryana IAM M-101

Genome GCF_002142475.1 (Cyanobacteriota); 2 of 4 orthologous groups present.

- FhaC, Two-partner (type Vb) secretion system  protein, HlyB/FhaC/ShlB/HecB family (COG2831): LBWT_RS17670 (WP_017287800.1, 571 aa), LBWT_RS25805 (WP_017286001.1, 607 aa), LBWT_RS30395 (WP_017291893.1, 557 aa)
- TamB, Autotransporter translocation and assembly protein TamB (COG2911): LBWT_RS25165 (WP_017286134.1, 1662 aa)
Not found in this genome: Hia (COG5295), EstA (COG5571)
